Organism: Flavilitoribacter nigricans DSM 23189 = NBRC 102662. Proteins placed by automatic annotation (unreviewed entries).

Sub-pathway: S-adenosylmethioninamine from S-adenosyl-L-methionine
Step 1 of 1: adenosylmethionine decarboxylase (EC 4.1.1.50). Genes: speD (CRP01_32745, A0A2D0N2B4)
  S-adenosyl-L-methionine + H(+) = S-adenosyl 3-(methylsulfanyl)propylamine + CO2 [RHEA:15981]

Pathway: S-adenosylmethioninamine biosynthesis (amine and polyamine biosynthesis) in Flavilitoribacter nigricans DSM 23189 = NBRC 102662.
